2,3-dihydroxybenzoate biosynthesis in Corynebacterium pseudopelargi
Subsystem of Corynebacterium-Pseudopelargi (paromita98/RECONSTRUCTION-OF-GENOME-SCALE-METABOLIC-MODEL), a genome-scale metabolic model of Corynebacterium pseudopelargi. It holds 3 reactions.

1. Chorismate hydroxymutase, EC 5.4.4.2
   Chorismate ⇌ Isochorismate  (cytosol)

2. Isochorismate pyruvate-hydrolase, EC 3.3.2.1
   H2O + Isochorismate → Pyruvate + 2,3-Dihydroxy-2,3-dihydrobenzoate  (cytosol)

3. 2,3-dihydro-2,3-dihydroxybenzoate:NAD+ oxidoreductase, EC 1.3.1.28, 1.1.1.109
   NAD + 2,3-Dihydroxy-2,3-dihydrobenzoate ⇌ H+ + NADH + 2,3-Dihydroxybenzoate  (cytosol)